Fructose and mannose metabolism - Actinoalloteichus hoggarensis
KEGG pathway ahg00051
Organism: Actinoalloteichus hoggarensis (Prokaryotes > Bacteria > Actinomycetota > Actinoalloteichus)
Projected from a reference pathway through KEGG orthologs, so not all of it need apply to this organism.
Class: Metabolism > Carbohydrate metabolism

## GDP-Man biosynthesis, Fru-6P => GDP-Man (module M01000, partly present)
Step 1: D-Fructose 6-phosphate <=> D-Mannose 6-phosphate. D-Mannose 6-phosphate <=> D-Fructose 6-phosphate (R00772, EC 5.3.1.8). Catalysed by mannose-6-phosphate isomerase: manA2 (AHOG_24490).
Step 2: D-Mannose 6-phosphate <=> D-Mannose 1-phosphate (R01818, EC 5.4.2.8). Catalysed by phosphomannomutase: AHOG_25180, algC (AHOG_24505).
Step 3: D-Mannose 1-phosphate => GDP-mannose. Reaction R00885. No gene is listed for this step.

## Further reactions
* D-Fructose => D-Fructose 6-phosphate. ATP + D-Fructose <=> ADP + D-Fructose 6-phosphate (R00760, EC 2.7.1.4). Catalysed by fructokinase: kdgK4 (AHOG_26035).
* D-Fructose 6-phosphate => D-Fructose 1,6-bisphosphate. ATP + D-Fructose 6-phosphate <=> ADP + D-Fructose 1,6-bisphosphate (R00756, EC 2.7.1.11). Catalysed by ATP-dependent phosphofructokinase / diphosphate-dependent phosphofructokinase: pfp (AHOG_22785).
* D-Fructose 1,6-bisphosphate => D-Fructose 6-phosphate. D-Fructose 1,6-bisphosphate + H2O <=> D-Fructose 6-phosphate + Orthophosphate (R00762, EC 3.1.3.11). Catalysed by fructose-1,6-bisphosphatase II: glpX (AHOG_03940).
* D-Fructose 6-phosphate <=> D-Fructose 1,6-bisphosphate. Diphosphate + D-Fructose 6-phosphate <=> Orthophosphate + D-Fructose 1,6-bisphosphate (R00764, EC 2.7.1.90). Catalysed by ATP-dependent phosphofructokinase / diphosphate-dependent phosphofructokinase: pfp.
* D-Fructose 1,6-bisphosphate <=> D-Glyceraldehyde 3-phosphate. D-Fructose 1,6-bisphosphate <=> Glycerone phosphate + D-Glyceraldehyde 3-phosphate (R01068, EC 4.1.2.13). Catalysed by fructose-bisphosphate aldolase, class II: fbaA (AHOG_17800), fba (AHOG_27395).
* D-Glyceraldehyde 3-phosphate <=> Glycerone phosphate (R01015, EC 5.3.1.1). Catalysed by triosephosphate isomerase (TIM): tpiA (AHOG_11665).
* D-Fructose 1-phosphate <=> Glycerone phosphate + D-Glyceraldehyde (R02568, EC 4.1.2.13). Catalysed by fructose-bisphosphate aldolase, class II: fbaA, fba.
* D-Fructose 1-phosphate => D-Fructose 1,6-bisphosphate. ATP + D-Fructose 1-phosphate <=> ADP + D-Fructose 1,6-bisphosphate (R13203, EC 2.7.1.56). Catalysed by 1-phosphofructokinase: pfkB (AHOG_21370).
* 1,4-beta-D-Mannan => D-Mannose. 1,4-beta-D-Mannan + (n-1) H2O <=> n D-Mannose (R01332, EC 3.2.1.78). Catalysed by mannan endo-1,4-beta-mannosidase: manA1 (AHOG_12310).
* L-Rhamnose <=> L-Rhamnulose (R02437, EC 5.3.1.14). Catalysed by L-rhamnose isomerase / sugar isomerase: xylA1 (AHOG_21785).
* L-Rhamnulose => L-Rhamnulose 1-phosphate. ATP + L-Rhamnulose <=> ADP + L-Rhamnulose 1-phosphate (R03014, EC 2.7.1.5). Catalysed by rhamnulokinase: rhaB (AHOG_21770).
* alpha-D-Glucose <=> D-Fructose (R00878, EC 5.3.1.5). Catalysed by xylose isomerase: xylA2 (AHOG_24995).
* D-Sorbitol => alpha-D-Glucose. D-Sorbitol + Oxygen <=> alpha-D-Glucose + Hydrogen peroxide (R11620, EC 1.1.3.41). Catalysed by alditol oxidase: xyoA (AHOG_13485).
* D-Allose 6-phosphate <=> D-Allulose 6-phosphate (R09030, EC 5.3.1.6). Catalysed by ribose 5-phosphate isomerase B: ywlF (AHOG_15000), rpiB (AHOG_07470).
* L-Fucose => L-Fucono-1,5-lactone. L-Fucose + NAD+ <=> L-Fucono-1,5-lactone + NADH + H+ (R08926, EC 1.1.1.122). Catalysed by D-threo-aldose 1-dehydrogenase: fdh (AHOG_11200).
* L-Fucono-1,5-lactone => L-Fuconate. L-Fucono-1,5-lactone + H2O <=> L-Fuconate (R10689, EC 3.1.1.120). Catalysed by L-fucono-1,5-lactonase: AHOG_11205.
* L-Fuconate => 2-Dehydro-3-deoxy-L-fuconate. L-Fuconate <=> 2-Dehydro-3-deoxy-L-fuconate + H2O (R03688, EC 4.2.1.68). Catalysed by L-fuconate dehydratase: AHOG_09570.
* D-Mannitol 1-phosphate <=> Mannitol. D-Mannitol 1-phosphate + H2O <=> Mannitol + Orthophosphate (R02167, EC 3.1.3.22). Catalysed by mannitol-1-/sugar-/sorbitol-6-phosphatase: yfbT (AHOG_27475).
